# Redox homeostasis > ascorbate-based redox regulation > ascorbate metabolism > L-galactose biosynthesis pathway > L-galactose dehydrogenase (GalDH)

Organism: Eucalyptus grandis
Source: MapMan bin assignment (PLAZA 5.0)

Genes assigned to this bin (2):
- Eucgr.G01122
- LOC104453016 (L-galactose dehydrogenase)

Identifier: 10.5.6.1.7
Parent bin: Redox homeostasis > ascorbate-based redox regulation > ascorbate metabolism > L-galactose biosynthesis pathway
